Pathway: Pantothenate and CoA biosynthesis - Leptolyngbya boryana
KEGG pathway lbo00770
Organism: Leptolyngbya boryana (Prokaryotes > Bacteria > Cyanobacteriota > Leptolyngbya)
The steps and any description are KEGG's general ones. This genome's genes are matched to them by orthology.
Class: Metabolism > Metabolism of cofactors and vitamins

[Coenzyme A biosynthesis, pantothenate => CoA (module M00120, complete in this genome)]
Step 1: Pantothenate => D-4'-Phosphopantothenate. ATP + Pantothenate <=> ADP + D-4'-Phosphopantothenate (R03018, EC 2.7.1.33). Catalysed by type III pantothenate kinase: LBWT_52060.
Step 2: D-4'-Phosphopantothenate => (R)-4'-Phosphopantothenoyl-L-cysteine. CTP + D-4'-Phosphopantothenate + L-Cysteine <=> CMP + Diphosphate + (R)-4'-Phosphopantothenoyl-L-cysteine (R04231, EC 6.3.2.5). Catalysed by phosphopantothenoylcysteine decarboxylase / phosphopantothenate---cysteine ligase: LBWT_36130.
Step 3: (R)-4'-Phosphopantothenoyl-L-cysteine => Pantetheine 4'-phosphate. (R)-4'-Phosphopantothenoyl-L-cysteine <=> Pantetheine 4'-phosphate + CO2 (R03269, EC 4.1.1.36). Catalysed by phosphopantothenoylcysteine decarboxylase / phosphopantothenate---cysteine ligase: LBWT_36130.
Step 4: Pantetheine 4'-phosphate <=> Dephospho-CoA. ATP + Pantetheine 4'-phosphate <=> Diphosphate + Dephospho-CoA (R03035, EC 2.7.7.3). Catalysed by pantetheine-phosphate adenylyltransferase: LBWT_5030.
Step 5: Dephospho-CoA => CoA. ATP + Dephospho-CoA <=> ADP + CoA (R00130, EC 2.7.1.24). Catalysed by dephospho-CoA kinase: LBWT_7610.

[Pantothenate biosynthesis, valine/L-aspartate => pantothenate (module M00119, partly present)]
Step 1: L-Valine <=> 3-Methyl-2-oxobutanoic acid. L-Valine + 2-Oxoglutarate <=> 3-Methyl-2-oxobutanoic acid + L-Glutamate (R01214, EC 2.6.1.42). Catalysed by branched-chain amino acid aminotransferase: LBWT_30320, LBWT_35370.
Step 2: 3-Methyl-2-oxobutanoic acid => 2-Dehydropantoate. 5,10-Methylenetetrahydrofolate + 3-Methyl-2-oxobutanoic acid + H2O <=> Tetrahydrofolate + 2-Dehydropantoate (R01226, EC 2.1.2.11). Catalysed by 3-methyl-2-oxobutanoate hydroxymethyltransferase: LBWT_4860.
Step 3: 2-Dehydropantoate <=> (R)-Pantoate. Reaction R02472. No gene is listed for this step.
Step 4: New starting compound: L-Aspartate => beta-Alanine. Reaction R00489. No gene is listed for this step.
Step 5: (R)-Pantoate + beta-Alanine => Pantothenate. ATP + (R)-Pantoate + beta-Alanine <=> AMP + Diphosphate + Pantothenate (R02473, EC 6.3.2.1). Catalysed by pantoate ligase / CMP/dCMP kinase: LBWT_17560.

[Further reactions]
  CoA + Apo-[acyl-carrier protein] => Acyl-carrier protein + Adenosine 3',5'-bisphosphate. CoA + Apo-[acyl-carrier protein] <=> Adenosine 3',5'-bisphosphate + Acyl-carrier protein (R01625, EC 2.7.8.-). Catalysed by 4'-phosphopantetheinyl transferase: LBWT_45520.
  Pyruvate => (S)-2-Acetolactate. (S)-2-Acetolactate + CO2 <=> 2 Pyruvate (R00226, EC 2.2.1.6). Catalysed by acetolactate synthase I/II/III large subunit: LBWT_32260, LBWT_33910; acetolactate synthase I/III small subunit: LBWT_50980.
  (S)-2-Acetolactate => (R)-2,3-Dihydroxy-3-methylbutanoate. (R)-2,3-Dihydroxy-3-methylbutanoate + NADP+ <=> (S)-2-Acetolactate + NADPH + H+ (R04439, EC 1.1.1.86). Catalysed by ketol-acid reductoisomerase: LBWT_24650.
  (R)-2,3-Dihydroxy-3-methylbutanoate => 3-Methyl-2-oxobutanoic acid. (R)-2,3-Dihydroxy-3-methylbutanoate <=> 3-Methyl-2-oxobutanoic acid + H2O (R04441, EC 4.2.1.9). Catalysed by dihydroxy-acid dehydratase: LBWT_27220, LBWT_53280.
  3-Ureidopropionate => beta-Alanine. 3-Ureidopropionate + H2O <=> beta-Alanine + CO2 + Ammonia (R00905, EC 3.5.1.6). Catalysed by beta-ureidopropionase / N-carbamoyl-L-amino-acid hydrolase: LBWT_43100.
  Pantetheine => Pantetheine 4'-phosphate. ATP + Pantetheine <=> ADP + Pantetheine 4'-phosphate (R02971, EC 2.7.1.33). Catalysed by type III pantothenate kinase: LBWT_52060.
  N-((R)-Pantothenoyl)-L-cysteine => (R)-4'-Phosphopantothenoyl-L-cysteine. ATP + N-((R)-Pantothenoyl)-L-cysteine <=> ADP + (R)-4'-Phosphopantothenoyl-L-cysteine (R04391, EC 2.7.1.33). Catalysed by type III pantothenate kinase: LBWT_52060.

[Modules complete in this genome]
  Valine/isoleucine biosynthesis, pyruvate => valine / 2-oxobutanoate => isoleucine (M00019)
  Coenzyme A biosynthesis, pantothenate => CoA (M00120)
